EMBL GEMs Deinococcus phoenicis 1P10ME: Folate Metabolism
Organism: Deinococcus phoenicis 1P10ME
12 reactions and 11 genes.
The model file names no subsystems; reactions are grouped by the subsystem or pathway that their identifiers have in BiGG, VMH, KEGG or MetaCyc, so a group may be only a fragment of its pathway.

reaction | equation | compartment | EC | gene rule | PMID
GCALDD: Glycolaldehyde dehydrogenase | Glycolaldehyde + H2O + NAD+ → Glycolate + 2 H+ + NADH | cytosol | 1.2.1.21 | WP_034359823.1 | -
FOMETRi: Aminomethyltransferase | 5-Formyltetrahydrofolate + H+ → H2O + 5,10-Methenyltetrahydrofolate | cytosol | 2.1.2.10 | WP_034354925.1 or WP_034354928.1 | -
MTHFC: Methenyltetrahydrofolate cyclohydrolase | H2O + 5,10-Methenyltetrahydrofolate ⇌ 10-Formyltetrahydrofolate + H+ | cytosol | 3.5.4.9 | WP_034354438.1 or WP_034355194.1 or WP_034358188.1 | -
FTHFD: Formyltetrahydrofolate deformylase | 10-Formyltetrahydrofolate + H2O → Formate + H+ + 5,6,7,8-Tetrahydrofolate | cytosol | 3.5.1.10 | WP_034360454.1 | -
FTHFLi: Formate-tetrahydrofolate ligase | ATP + Formate + 5,6,7,8-Tetrahydrofolate → 10-Formyltetrahydrofolate + ADP + Phosphate | cytosol | 6.3.4.3 | WP_034358188.1 | -
GLYCL: Glycine Cleavage System | Glycine + NAD+ + 5,6,7,8-Tetrahydrofolate → CO2 + 5,10-Methylenetetrahydrofolate + NADH + Ammonium | cytosol | 2.1.2.10 | WP_034354902.1 and WP_034354905.1 and WP_034354925.1 and WP_034357145.1 | -
MTHFD: Methylenetetrahydrofolate dehydrogenase (NADP) | 5,10-Methylenetetrahydrofolate + NADP+ ⇌ 5,10-Methenyltetrahydrofolate + NADPH | cytosol | 1.5.1.5 | WP_034355194.1 or WP_034358188.1 | -
THFAT: Tetrahydrofolate aminomethyltransferase | H2O + 5,10-Methenyltetrahydrofolate → 5-Formyltetrahydrofolate + H+ | cytosol | 2.1.2.10 | - | -
FTHFCL: 5 formethyltetrahydrofolate cyclo ligase | 5-Formyltetrahydrofolate + ATP → ADP + 5,10-Methenyltetrahydrofolate + Phosphate | cytosol | 6.3.3.2 | WP_034354928.1 | -
MTHFD2i: Methylenetetrahydrofolate dehydrogenase  NAD | 5,10-Methylenetetrahydrofolate + NAD+ → 5,10-Methenyltetrahydrofolate + NADH | cytosol | 1.5.1.15 | WP_034358188.1 | -
MTHFR2: 5,10-methylenetetrahydrofolate reductase (NADH) | 2 H+ + 5,10-Methylenetetrahydrofolate + NADH → 5-Methyltetrahydrofolate + NAD+ | cytosol | 1.5.1.20 | WP_034356398.1 | -
MTHFR2_1: 5,10-methylenetetrahydrofolate reductase (NADH) | H+ + 5,10-Methylenetetrahydrofolate + NADH → 5-Methyltetrahydrofolate + NAD+ | cytosol | 1.5.1.20 | WP_034356398.1 | -